# Pinene, camphor and geraniol degradation - Serratia entomophila
KEGG pathway senp00907
Organism: Serratia entomophila (Prokaryotes > Bacteria > Enterobacteria > Serratia)
Projected from a reference pathway through KEGG orthologs, so not all of it need apply to this organism.
Only part of this genome's gene assignments is listed here.
Class: Metabolism > Metabolism of terpenoids and polyketides

[Reactions]
* 7-Methyl-3-oxo-6-octenoyl-CoA => 5-Methylhex-4-enoyl-CoA. 7-Methyl-3-oxo-6-octenoyl-CoA + CoA <=> 5-Methylhex-4-enoyl-CoA + Acetyl-CoA (R08091, EC 2.3.1.16). Catalysed by acetyl-CoA acyltransferase: fadI (KHA73_17020), fadA (KHA73_22055).
* (2E)-5-Methylhexa-2,4-dienoyl-CoA => 3-Hydroxy-5-methylhex-4-enoyl-CoA. (2E)-5-Methylhexa-2,4-dienoyl-CoA + H2O <=> 3-Hydroxy-5-methylhex-4-enoyl-CoA (R08093, EC 4.2.1.17). Catalysed by enoyl-CoA hydratase: KHA73_15170; 3-hydroxyacyl-CoA dehydrogenase / enoyl-CoA hydratase / 3-hydroxybutyryl-CoA epimerase: fadJ (KHA73_17015); 3-hydroxyacyl-CoA dehydrogenase / enoyl-CoA hydratase / 3-hydroxybutyryl-CoA epimerase / enoyl-CoA isomerase: fadB (KHA73_22050).
* 3-Hydroxy-5-methylhex-4-enoyl-CoA => 5-Methyl-3-oxo-4-hexenoyl-CoA. 3-Hydroxy-5-methylhex-4-enoyl-CoA + NAD+ <=> 5-Methyl-3-oxo-4-hexenoyl-CoA + NADH + H+ (R08094, EC 1.1.1.35). Catalysed by 3-hydroxyacyl-CoA dehydrogenase / enoyl-CoA hydratase / 3-hydroxybutyryl-CoA epimerase: fadJ; 3-hydroxyacyl-CoA dehydrogenase / enoyl-CoA hydratase / 3-hydroxybutyryl-CoA epimerase / enoyl-CoA isomerase: fadB.
* 5-Methyl-3-oxo-4-hexenoyl-CoA => 3-Methylcrotonyl-CoA. 5-Methyl-3-oxo-4-hexenoyl-CoA + CoA <=> 3-Methylcrotonyl-CoA + Acetyl-CoA (R08095, EC 2.3.1.16). Catalysed by acetyl-CoA acyltransferase: fadI, fadA.
* cis-2-Methyl-5-isopropylhexa-2,5-dienoyl-CoA => 3-Hydroxy-2,6-dimethyl-5-methylene-heptanoyl-CoA. cis-2-Methyl-5-isopropylhexa-2,5-dienoyl-CoA + H2O <=> 3-Hydroxy-2,6-dimethyl-5-methylene-heptanoyl-CoA (R06411, EC 4.2.1.17). Catalysed by enoyl-CoA hydratase: KHA73_15170; 3-hydroxyacyl-CoA dehydrogenase / enoyl-CoA hydratase / 3-hydroxybutyryl-CoA epimerase: fadJ; 3-hydroxyacyl-CoA dehydrogenase / enoyl-CoA hydratase / 3-hydroxybutyryl-CoA epimerase / enoyl-CoA isomerase: fadB.
* trans-2-Methyl-5-isopropylhexa-2,5-dienoyl-CoA => 3-Hydroxy-2,6-dimethyl-5-methylene-heptanoyl-CoA. trans-2-Methyl-5-isopropylhexa-2,5-dienoyl-CoA + H2O <=> 3-Hydroxy-2,6-dimethyl-5-methylene-heptanoyl-CoA (R06412, EC 4.2.1.17). Catalysed by enoyl-CoA hydratase: KHA73_15170; 3-hydroxyacyl-CoA dehydrogenase / enoyl-CoA hydratase / 3-hydroxybutyryl-CoA epimerase: fadJ; 3-hydroxyacyl-CoA dehydrogenase / enoyl-CoA hydratase / 3-hydroxybutyryl-CoA epimerase / enoyl-CoA isomerase: fadB.
